# Protein biosynthesis > organelle machinery > mitochondrial ribosome > large ribosomal subunit proteome

Organism: Avicennia marina
Source: MapMan bin assignment (PLAZA 5.0)

Protein biosynthesis > organelle machinery > mitochondrial ribosome > large ribosomal subunit proteome > component mtRPL1 (2):
- MSTRG.14306
- MSTRG.20562

Protein biosynthesis > organelle machinery > mitochondrial ribosome > large ribosomal subunit proteome > component mtRPL10 or psRPL10 (1):
MSTRG.9197

Protein biosynthesis > organelle machinery > mitochondrial ribosome > large ribosomal subunit proteome > component mtRPL13 (1):
MSTRG.15560

Protein biosynthesis > organelle machinery > mitochondrial ribosome > large ribosomal subunit proteome > component mtRPL14 (1):
MSTRG.16258

Protein biosynthesis > organelle machinery > mitochondrial ribosome > large ribosomal subunit proteome > component mtRPL15 (2):
- MSTRG.23423
- MSTRG.2688

Protein biosynthesis > organelle machinery > mitochondrial ribosome > large ribosomal subunit proteome > component mtRPL17 (1):
MSTRG.2664

Protein biosynthesis > organelle machinery > mitochondrial ribosome > large ribosomal subunit proteome > component mtRPL18 (1):
- MSTRG.6369

Protein biosynthesis > organelle machinery > mitochondrial ribosome > large ribosomal subunit proteome > component mtRPL20 (1):
MSTRG.14797

Protein biosynthesis > organelle machinery > mitochondrial ribosome > large ribosomal subunit proteome > component mtRPL21 (1):
MSTRG.15885

Protein biosynthesis > organelle machinery > mitochondrial ribosome > large ribosomal subunit proteome > component mtRPL22 (1):
MSTRG.10419

Protein biosynthesis > organelle machinery > mitochondrial ribosome > large ribosomal subunit proteome > component mtRPL23 (1):
- MSTRG.2568

Protein biosynthesis > organelle machinery > mitochondrial ribosome > large ribosomal subunit proteome > component mtRPL24 (1):
MSTRG.25727

Protein biosynthesis > organelle machinery > mitochondrial ribosome > large ribosomal subunit proteome > component mtRPL27 (1):
- MSTRG.16809

Protein biosynthesis > organelle machinery > mitochondrial ribosome > large ribosomal subunit proteome > component mtRPL28 (1):
MSTRG.11721

Protein biosynthesis > organelle machinery > mitochondrial ribosome > large ribosomal subunit proteome > component mtRPL29 (1):
MSTRG.23103

Protein biosynthesis > organelle machinery > mitochondrial ribosome > large ribosomal subunit proteome > component mtRPL30 (2):
MSTRG.14457 MSTRG.12990

Protein biosynthesis > organelle machinery > mitochondrial ribosome > large ribosomal subunit proteome > component mtRPL36 (1):
- MSTRG.12252

Protein biosynthesis > organelle machinery > mitochondrial ribosome > large ribosomal subunit proteome > component mtRPL2-C-terminal (1):
- MSTRG.14604

Protein biosynthesis > organelle machinery > mitochondrial ribosome > large ribosomal subunit proteome > component mtRPL3 (1):
- MSTRG.10168

Protein biosynthesis > organelle machinery > mitochondrial ribosome > large ribosomal subunit proteome > component mtRPL4 (2):
MSTRG.1068, MSTRG.25075

Protein biosynthesis > organelle machinery > mitochondrial ribosome > large ribosomal subunit proteome > component mtRPL6 (1):
MSTRG.23525

Protein biosynthesis > organelle machinery > mitochondrial ribosome > large ribosomal subunit proteome > component mtRPL7/L12 (3):
MSTRG.17770 MSTRG.23261 MSTRG.7600

Protein biosynthesis > organelle machinery > mitochondrial ribosome > large ribosomal subunit proteome > component mtRPL9 (1):
- MSTRG.48

Identifier: 17.7.1.1
Parent bin: Protein biosynthesis > organelle machinery > mitochondrial ribosome
Child terms with annotated genes: Protein biosynthesis > organelle machinery > mitochondrial ribosome > large ribosomal subunit proteome > component mtRPL1 (2); Protein biosynthesis > organelle machinery > mitochondrial ribosome > large ribosomal subunit proteome > component mtRPL10 or psRPL10 (1); Protein biosynthesis > organelle machinery > mitochondrial ribosome > large ribosomal subunit proteome > component mtRPL13 (1); Protein biosynthesis > organelle machinery > mitochondrial ribosome > large ribosomal subunit proteome > component mtRPL14 (1); Protein biosynthesis > organelle machinery > mitochondrial ribosome > large ribosomal subunit proteome > component mtRPL15 (2); Protein biosynthesis > organelle machinery > mitochondrial ribosome > large ribosomal subunit proteome > component mtRPL17 (1); Protein biosynthesis > organelle machinery > mitochondrial ribosome > large ribosomal subunit proteome > component mtRPL18 (1); Protein biosynthesis > organelle machinery > mitochondrial ribosome > large ribosomal subunit proteome > component mtRPL20 (1); Protein biosynthesis > organelle machinery > mitochondrial ribosome > large ribosomal subunit proteome > component mtRPL21 (1); Protein biosynthesis > organelle machinery > mitochondrial ribosome > large ribosomal subunit proteome > component mtRPL22 (1); Protein biosynthesis > organelle machinery > mitochondrial ribosome > large ribosomal subunit proteome > component mtRPL23 (1); Protein biosynthesis > organelle machinery > mitochondrial ribosome > large ribosomal subunit proteome > component mtRPL24 (1); Protein biosynthesis > organelle machinery > mitochondrial ribosome > large ribosomal subunit proteome > component mtRPL27 (1); Protein biosynthesis > organelle machinery > mitochondrial ribosome > large ribosomal subunit proteome > component mtRPL28 (1); Protein biosynthesis > organelle machinery > mitochondrial ribosome > large ribosomal subunit proteome > component mtRPL29 (1); Protein biosynthesis > organelle machinery > mitochondrial ribosome > large ribosomal subunit proteome > component mtRPL30 (2); Protein biosynthesis > organelle machinery > mitochondrial ribosome > large ribosomal subunit proteome > component mtRPL36 (1); Protein biosynthesis > organelle machinery > mitochondrial ribosome > large ribosomal subunit proteome > component mtRPL2-C-terminal (1); Protein biosynthesis > organelle machinery > mitochondrial ribosome > large ribosomal subunit proteome > component mtRPL3 (1); Protein biosynthesis > organelle machinery > mitochondrial ribosome > large ribosomal subunit proteome > component mtRPL4 (2); Protein biosynthesis > organelle machinery > mitochondrial ribosome > large ribosomal subunit proteome > component mtRPL6 (1); Protein biosynthesis > organelle machinery > mitochondrial ribosome > large ribosomal subunit proteome > component mtRPL7/L12 (3); Protein biosynthesis > organelle machinery > mitochondrial ribosome > large ribosomal subunit proteome > component mtRPL9 (1)
